Organism: Vicugna pacos. Proteins placed by automatic annotation (unreviewed entries).

Sub-pathway: L-methionine from L-homocysteine (BhmT route)
Step 1 of 1: betaine--homocysteine S-methyltransferase (EC 2.1.1.5). Genes: BHMT (A0A6I9HW33)
  L-homocysteine + glycine betaine = N,N-dimethylglycine + L-methionine [RHEA:22336]

Not placed at a step:
Other members. Genes: LOC102542906 (A0A6J3A9Z1)

Pathway: L-methionine biosynthesis via de novo pathway (amino-acid biosynthesis) in Vicugna pacos.
